Glyoxylate cycle in Gemmobacter megaterium

Class: Carbohydrate metabolism. Proteins placed by automatic annotation (unreviewed entries).

Sub-pathway: (S)-malate from isocitrate
Step 2 of 2: malate synthase (EC 2.3.3.9). Genes: glcB (SAMN05421774_10389, A0A1N7N358)
  glyoxylate + acetyl-CoA + H2O = (S)-malate + CoA + H(+) [RHEA:18181]
